A KEGG organism pathway
Organism: Chrysemys picta (western painted turtle) (Eukaryotes > Animals > Reptiles > Testudines)
Projected from a reference pathway through KEGG orthologs, so not all of it need apply to this organism.

[Reaction sequence 1]
1. Palmitoyl-CoA => trans-Hexadec-2-enoyl-CoA. Palmitoyl-CoA + FAD <=> trans-Hexadec-2-enoyl-CoA + FADH2 (R01279, EC 1.3.3.6, 1.3.8.7, 1.3.8.8, 1.3.8.9). Catalysed by acyl-CoA oxidase: ACOX3 (101934853), ACOX1 (101943673); acyl-CoA dehydrogenase: ACADM (101946138); long-chain-acyl-CoA dehydrogenase: ACADL (101943787); very long chain acyl-CoA dehydrogenase: ACADVL (101948805), 101946768.
2. trans-Hexadec-2-enoyl-CoA <=> (S)-3-Hydroxyhexadecanoyl-CoA. (S)-3-Hydroxyhexadecanoyl-CoA <=> trans-Hexadec-2-enoyl-CoA + H2O (R04738, EC 4.2.1.17). Catalysed by enoyl-CoA hydratase: ECHS1 (101934752); enoyl-CoA hydratase / 3-hydroxyacyl-CoA dehydrogenase / 3,2-trans-enoyl-CoA isomerase: EHHADH (101941626); enoyl-CoA hydratase / long-chain 3-hydroxyacyl-CoA dehydrogenase: HADHA (101942783).
3. (S)-3-Hydroxyhexadecanoyl-CoA <=> 3-Oxopalmitoyl-CoA. (S)-3-Hydroxyhexadecanoyl-CoA + NAD+ <=> 3-Oxopalmitoyl-CoA + NADH + H+ (R04737, EC 1.1.1.211, 1.1.1.35). Catalysed by 3-hydroxyacyl-CoA dehydrogenase: HADH (101953292); enoyl-CoA hydratase / 3-hydroxyacyl-CoA dehydrogenase / 3,2-trans-enoyl-CoA isomerase: EHHADH; enoyl-CoA hydratase / long-chain 3-hydroxyacyl-CoA dehydrogenase: HADHA.
4. 3-Oxopalmitoyl-CoA <=> Tetradecanoyl-CoA + Acetyl-CoA. Tetradecanoyl-CoA + Acetyl-CoA <=> CoA + 3-Oxopalmitoyl-CoA (R03991, EC 2.3.1.16). Catalysed by acetyl-CoA acyltransferase 2: ACAA2 (101948785); acetyl-CoA acyltransferase: HADHB (101942506); acetyl-CoA acyltransferase 1: ACAA1 (101943221).
5. Tetradecanoyl-CoA => trans-Tetradec-2-enoyl-CoA. Tetradecanoyl-CoA + FAD <=> trans-Tetradec-2-enoyl-CoA + FADH2 (R03990, EC 1.3.3.6, 1.3.8.7, 1.3.8.8, 1.3.8.9). Catalysed by acyl-CoA oxidase: ACOX3, ACOX1; acyl-CoA dehydrogenase: ACADM; long-chain-acyl-CoA dehydrogenase: ACADL; very long chain acyl-CoA dehydrogenase: ACADVL, 101946768.
6. trans-Tetradec-2-enoyl-CoA <=> (S)-3-Hydroxytetradecanoyl-CoA. (S)-3-Hydroxytetradecanoyl-CoA <=> trans-Tetradec-2-enoyl-CoA + H2O (R04740, EC 4.2.1.17). Catalysed by enoyl-CoA hydratase: ECHS1; enoyl-CoA hydratase / 3-hydroxyacyl-CoA dehydrogenase / 3,2-trans-enoyl-CoA isomerase: EHHADH; enoyl-CoA hydratase / long-chain 3-hydroxyacyl-CoA dehydrogenase: HADHA.
7. (S)-3-Hydroxytetradecanoyl-CoA <=> 3-Oxotetradecanoyl-CoA. (S)-3-Hydroxytetradecanoyl-CoA + NAD+ <=> 3-Oxotetradecanoyl-CoA + NADH (R04739, EC 1.1.1.211, 1.1.1.35). Catalysed by 3-hydroxyacyl-CoA dehydrogenase: HADH; enoyl-CoA hydratase / 3-hydroxyacyl-CoA dehydrogenase / 3,2-trans-enoyl-CoA isomerase: EHHADH; enoyl-CoA hydratase / long-chain 3-hydroxyacyl-CoA dehydrogenase: HADHA.
8. 3-Oxotetradecanoyl-CoA <=> Lauroyl-CoA + Acetyl-CoA. Lauroyl-CoA + Acetyl-CoA <=> CoA + 3-Oxotetradecanoyl-CoA (R03858, EC 2.3.1.16). Catalysed by acetyl-CoA acyltransferase 2: ACAA2; acetyl-CoA acyltransferase: HADHB; acetyl-CoA acyltransferase 1: ACAA1.
9. Lauroyl-CoA => 2-trans-Dodecenoyl-CoA. Lauroyl-CoA + FAD <=> 2-trans-Dodecenoyl-CoA + FADH2 (R03857, EC 1.3.3.6, 1.3.8.7, 1.3.8.8). Catalysed by acyl-CoA oxidase: ACOX3, ACOX1; acyl-CoA dehydrogenase: ACADM; long-chain-acyl-CoA dehydrogenase: ACADL.
10. 2-trans-Dodecenoyl-CoA <=> (S)-3-Hydroxydodecanoyl-CoA. (S)-3-Hydroxydodecanoyl-CoA <=> 2-trans-Dodecenoyl-CoA + H2O (R04170, EC 4.2.1.17). Catalysed by enoyl-CoA hydratase: ECHS1; enoyl-CoA hydratase / 3-hydroxyacyl-CoA dehydrogenase / 3,2-trans-enoyl-CoA isomerase: EHHADH; enoyl-CoA hydratase / long-chain 3-hydroxyacyl-CoA dehydrogenase: HADHA.
11. (S)-3-Hydroxydodecanoyl-CoA <=> 3-Oxododecanoyl-CoA. (S)-3-Hydroxydodecanoyl-CoA + NAD+ <=> 3-Oxododecanoyl-CoA + NADH + H+ (R04741, EC 1.1.1.211, 1.1.1.35). Catalysed by 3-hydroxyacyl-CoA dehydrogenase: HADH; enoyl-CoA hydratase / 3-hydroxyacyl-CoA dehydrogenase / 3,2-trans-enoyl-CoA isomerase: EHHADH; enoyl-CoA hydratase / long-chain 3-hydroxyacyl-CoA dehydrogenase: HADHA.
12. 3-Oxododecanoyl-CoA <=> Decanoyl-CoA + Acetyl-CoA. Decanoyl-CoA + Acetyl-CoA <=> CoA + 3-Oxododecanoyl-CoA (R04742, EC 2.3.1.16). Catalysed by acetyl-CoA acyltransferase 2: ACAA2; acetyl-CoA acyltransferase: HADHB; acetyl-CoA acyltransferase 1: ACAA1.
13. Decanoyl-CoA => trans-Dec-2-enoyl-CoA. Decanoyl-CoA + FAD <=> trans-Dec-2-enoyl-CoA + FADH2 (R04754, EC 1.3.3.6, 1.3.8.7, 1.3.8.8). Catalysed by acyl-CoA oxidase: ACOX3, ACOX1; acyl-CoA dehydrogenase: ACADM; long-chain-acyl-CoA dehydrogenase: ACADL.
14. trans-Dec-2-enoyl-CoA <=> (S)-Hydroxydecanoyl-CoA. (S)-Hydroxydecanoyl-CoA <=> trans-Dec-2-enoyl-CoA + H2O (R04744, EC 4.2.1.17). Catalysed by enoyl-CoA hydratase: ECHS1; enoyl-CoA hydratase / 3-hydroxyacyl-CoA dehydrogenase / 3,2-trans-enoyl-CoA isomerase: EHHADH; enoyl-CoA hydratase / long-chain 3-hydroxyacyl-CoA dehydrogenase: HADHA.
15. (S)-Hydroxydecanoyl-CoA <=> 3-Oxodecanoyl-CoA. (S)-Hydroxydecanoyl-CoA + NAD+ <=> 3-Oxodecanoyl-CoA + NADH + H+ (R04743, EC 1.1.1.211, 1.1.1.35). Catalysed by 3-hydroxyacyl-CoA dehydrogenase: HADH; enoyl-CoA hydratase / 3-hydroxyacyl-CoA dehydrogenase / 3,2-trans-enoyl-CoA isomerase: EHHADH; enoyl-CoA hydratase / long-chain 3-hydroxyacyl-CoA dehydrogenase: HADHA.
16. 3-Oxodecanoyl-CoA <=> Octanoyl-CoA + Acetyl-CoA. Octanoyl-CoA + Acetyl-CoA <=> CoA + 3-Oxodecanoyl-CoA (R03778, EC 2.3.1.16). Catalysed by acetyl-CoA acyltransferase 2: ACAA2; acetyl-CoA acyltransferase: HADHB; acetyl-CoA acyltransferase 1: ACAA1.
17. Octanoyl-CoA => trans-Oct-2-enoyl-CoA. Octanoyl-CoA + FAD <=> trans-Oct-2-enoyl-CoA + FADH2 (R03777, EC 1.3.3.6, 1.3.8.7, 1.3.8.8). Catalysed by acyl-CoA oxidase: ACOX3, ACOX1; acyl-CoA dehydrogenase: ACADM; long-chain-acyl-CoA dehydrogenase: ACADL.
18. trans-Oct-2-enoyl-CoA <=> (S)-3-Hydroxyoctanoyl-CoA. (S)-3-Hydroxyoctanoyl-CoA <=> trans-Oct-2-enoyl-CoA + H2O (R04746, EC 4.2.1.17). Catalysed by enoyl-CoA hydratase: ECHS1; enoyl-CoA hydratase / 3-hydroxyacyl-CoA dehydrogenase / 3,2-trans-enoyl-CoA isomerase: EHHADH; enoyl-CoA hydratase / long-chain 3-hydroxyacyl-CoA dehydrogenase: HADHA.
19. (S)-3-Hydroxyoctanoyl-CoA <=> 3-Oxooctanoyl-CoA. (S)-3-Hydroxyoctanoyl-CoA + NAD+ <=> 3-Oxooctanoyl-CoA + NADH + H+ (R04745, EC 1.1.1.211, 1.1.1.35). Catalysed by 3-hydroxyacyl-CoA dehydrogenase: HADH; enoyl-CoA hydratase / 3-hydroxyacyl-CoA dehydrogenase / 3,2-trans-enoyl-CoA isomerase: EHHADH; enoyl-CoA hydratase / long-chain 3-hydroxyacyl-CoA dehydrogenase: HADHA.
20. 3-Oxooctanoyl-CoA <=> Hexanoyl-CoA + Acetyl-CoA. Hexanoyl-CoA + Acetyl-CoA <=> CoA + 3-Oxooctanoyl-CoA (R04747, EC 2.3.1.16). Catalysed by acetyl-CoA acyltransferase 2: ACAA2; acetyl-CoA acyltransferase: HADHB; acetyl-CoA acyltransferase 1: ACAA1.
21. Hexanoyl-CoA => trans-Hex-2-enoyl-CoA. Hexanoyl-CoA + FAD <=> trans-Hex-2-enoyl-CoA + FADH2 (R04751, EC 1.3.3.6, 1.3.8.1, 1.3.8.5, 1.3.8.7, 1.3.8.8). Catalysed by acyl-CoA oxidase: ACOX3, ACOX1; butyryl-CoA dehydrogenase: ACADS (101934662); acyl-CoA dehydrogenase: ACADM; long-chain-acyl-CoA dehydrogenase: ACADL; short-chain 2-methylacyl-CoA dehydrogenase: ACADSB (101938408).
22. trans-Hex-2-enoyl-CoA <=> (S)-Hydroxyhexanoyl-CoA. (S)-Hydroxyhexanoyl-CoA <=> trans-Hex-2-enoyl-CoA + H2O (R04749, EC 4.2.1.17). Catalysed by enoyl-CoA hydratase: ECHS1; enoyl-CoA hydratase / 3-hydroxyacyl-CoA dehydrogenase / 3,2-trans-enoyl-CoA isomerase: EHHADH; enoyl-CoA hydratase / long-chain 3-hydroxyacyl-CoA dehydrogenase: HADHA.
23. (S)-Hydroxyhexanoyl-CoA <=> 3-Oxohexanoyl-CoA. (S)-Hydroxyhexanoyl-CoA + NAD+ <=> 3-Oxohexanoyl-CoA + NADH + H+ (R04748, EC 1.1.1.211, 1.1.1.35). Catalysed by 3-hydroxyacyl-CoA dehydrogenase: HADH; enoyl-CoA hydratase / 3-hydroxyacyl-CoA dehydrogenase / 3,2-trans-enoyl-CoA isomerase: EHHADH; enoyl-CoA hydratase / long-chain 3-hydroxyacyl-CoA dehydrogenase: HADHA.
24. 3-Oxohexanoyl-CoA <=> Butanoyl-CoA + Acetyl-CoA. Acetyl-CoA + Butanoyl-CoA <=> CoA + 3-Oxohexanoyl-CoA (R01177, EC 2.3.1.16, 2.3.1.9). Catalysed by acetyl-CoA C-acetyltransferase: ACAT1 (101940997), ACAT2 (101943329); acetyl-CoA acyltransferase 2: ACAA2; acetyl-CoA acyltransferase: HADHB; acetyl-CoA acyltransferase 1: ACAA1.
25. Butanoyl-CoA => Crotonoyl-CoA. Butanoyl-CoA + FAD <=> FADH2 + Crotonoyl-CoA (R01175, EC 1.3.3.6, 1.3.8.1, 1.3.8.7). Catalysed by acyl-CoA oxidase: ACOX3, ACOX1; butyryl-CoA dehydrogenase: ACADS; acyl-CoA dehydrogenase: ACADM; short-chain 2-methylacyl-CoA dehydrogenase: ACADSB.
26. Crotonoyl-CoA <=> (S)-3-Hydroxybutanoyl-CoA. (S)-3-Hydroxybutanoyl-CoA <=> Crotonoyl-CoA + H2O (R03026, EC 4.2.1.17). Catalysed by enoyl-CoA hydratase: ECHS1; enoyl-CoA hydratase / 3-hydroxyacyl-CoA dehydrogenase / 3,2-trans-enoyl-CoA isomerase: EHHADH; enoyl-CoA hydratase / long-chain 3-hydroxyacyl-CoA dehydrogenase: HADHA.
27. (S)-3-Hydroxybutanoyl-CoA <=> Acetoacetyl-CoA. (S)-3-Hydroxybutanoyl-CoA + NAD+ <=> Acetoacetyl-CoA + NADH + H+ (R01975, EC 1.1.1.35). Catalysed by 3-hydroxyacyl-CoA dehydrogenase: HADH; enoyl-CoA hydratase / 3-hydroxyacyl-CoA dehydrogenase / 3,2-trans-enoyl-CoA isomerase: EHHADH.
28. Acetoacetyl-CoA <=> Acetyl-CoA. 2 Acetyl-CoA <=> CoA + Acetoacetyl-CoA (R00238, EC 2.3.1.16, 2.3.1.9). Catalysed by acetyl-CoA C-acetyltransferase: ACAT1, ACAT2; acetyl-CoA acyltransferase 2: ACAA2; acetyl-CoA acyltransferase: HADHB; acetyl-CoA acyltransferase 1: ACAA1.

[Further reactions]
  Hexadecanoic acid <=> Palmitoyl-CoA. ATP + Hexadecanoic acid + CoA <=> AMP + Palmitoyl-CoA + Diphosphate (R01280, EC 6.2.1.3). Catalysed by long-chain-fatty-acid---CoA ligase: ACSL6 (101942555), ACSL4 (101950016), ACSL5 (101942204), ACSL1 (101949613), ACSL3 (101947978); long-chain-fatty-acid---CoA ligase: ACSBG2 (101943138), ACSBG1 (101949754).
  L-Palmitoylcarnitine => Palmitoyl-CoA. Palmitoyl-CoA + L-Carnitine <=> CoA + L-Palmitoylcarnitine (R01923, EC 2.3.1.21). Catalysed by carnitine O-palmitoyltransferase 1, liver isoform: CPT1C (101939477), CPT1A (101941820); carnitine O-palmitoyltransferase 2: 101939045, CPT2 (101939314); carnitine O-palmitoyltransferase 1, muscle isoform: CPT1B (101948620).
  Glutaryl-CoA => Crotonoyl-CoA. Glutaryl-CoA + FAD <=> FADH2 + Crotonoyl-CoA + CO2 (R02487, EC 1.3.8.6). Catalysed by glutaryl-CoA dehydrogenase: GCDH (101938596).
  cis,cis-3,6-Dodecadienoyl-CoA <=> trans,cis-Lauro-2,6-dienoyl-CoA (R04756, EC 5.3.3.8). Catalysed by enoyl-CoA hydratase / 3-hydroxyacyl-CoA dehydrogenase / 3,2-trans-enoyl-CoA isomerase: EHHADH; Delta3-Delta2-enoyl-CoA isomerase: ECI1 (101950665); Delta3-Delta2-enoyl-CoA isomerase: ECI2 (101939042).
  Primary alcohol <=> Aldehyde. Primary alcohol + NAD+ <=> Aldehyde + NADH + H+ (R00623, EC 1.1.1.1). Catalysed by S-(hydroxymethyl)glutathione dehydrogenase / alcohol dehydrogenase: 101949414; alcohol dehydrogenase 1/7: 101948149, 101952436; alcohol dehydrogenase 4: 101948797.
  Aldehyde <=> Fatty acid. Aldehyde + NAD+ + H2O <=> Fatty acid + NADH + H+ (R00631, EC 1.2.1.3). Catalysed by aldehyde dehydrogenase (NAD+): ALDH16A1 (101950187), ALDH3A2 (101940558), ALDH2 (101952242); aldehyde dehydrogenase family 9 member A1: ALDH9A1 (101934924); aldehyde dehydrogenase family 7 member A1: ALDH7A1 (101937973).
  Fatty acid => omega-Hydroxy fatty acid. Fatty acid + Oxygen + [Reduced NADPH---hemoprotein reductase] <=> omega-Hydroxy fatty acid + [Oxidized NADPH---hemoprotein reductase] + H2O (R01348, EC 1.14.14.80). Catalysed by long-chain fatty acid omega-monooxygenase: 101939513.

[Compounds on the reference map, across all species]
CoA; Acetyl-CoA; Aldehyde; Butanoyl-CoA; Palmitoyl-CoA; Fatty acid; Primary alcohol; Acyl-carrier protein; Hexadecanoic acid; Acetoacetyl-CoA; Reduced rubredoxin; Oxidized rubredoxin; Glutarate; Hexadecanal; Glutaryl-CoA; Long-chain fatty acid; 1-Hexadecanol; Crotonoyl-CoA; (S)-3-Hydroxybutanoyl-CoA; Alkane; Lauroyl-CoA; Octanoyl-CoA; Tetradecanoyl-CoA; L-Palmitoylcarnitine; 2-trans-Dodecenoyl-CoA; omega-Hydroxy fatty acid; (R)-3-Hydroxybutanoyl-CoA; alpha-Hydroxy fatty acid; (S)-3-Hydroxyhexadecanoyl-CoA; 3-Oxopalmitoyl-CoA; (S)-3-Hydroxytetradecanoyl-CoA; 3-Oxotetradecanoyl-CoA; (S)-3-Hydroxydodecanoyl-CoA; 3-Oxododecanoyl-CoA; (S)-Hydroxydecanoyl-CoA; 3-Oxodecanoyl-CoA; (S)-3-Hydroxyoctanoyl-CoA; 3-Oxooctanoyl-CoA; (S)-Hydroxyhexanoyl-CoA; 3-Oxohexanoyl-CoA; Hexanoyl-CoA; trans-Hex-2-enoyl-CoA; trans-Hexadec-2-enoyl-CoA; trans-Tetradec-2-enoyl-CoA; Decanoyl-CoA; trans-Dec-2-enoyl-CoA; trans-Oct-2-enoyl-CoA; trans,cis-Lauro-2,6-dienoyl-CoA; cis,cis-3,6-Dodecadienoyl-CoA; Long-chain acyl-[acyl-carrier protein]

This pathway is Fatty acid degradation - Chrysemys picta (western painted turtle).
KEGG pathway cpic00071
Class: Metabolism > Lipid metabolism

[Modules complete in this genome]
  beta-Oxidation, acyl-CoA synthesis (M00086)
  beta-Oxidation (M00087)

[Related pathways]
  Citrate cycle (TCA cycle); Fatty acid biosynthesis; Fatty acid elongation; Glycerolipid metabolism; Glyoxylate and dicarboxylate metabolism; Butanoate metabolism
